Isoleucine, leucine, valine biosynthesis in Marinicauda algicola RMAR8-3

Genome GCF_017161425.1 (Alphaproteobacteria); 9 of 11 orthologous groups present.

- IlvA, Threonine deaminase (COG1171; EC 4.3.1.19): JW792_RS04110 (WP_135997423.1, 327 aa), JW792_RS06235 (WP_135997517.1, 383 aa)
- IlvB, Acetolactate synthase large subunit (COG0028; EC 2.2.1.6): JW792_RS04790 (WP_135996884.1, 550 aa), JW792_RS10535 (WP_135995884.1, 564 aa)
- IlvC, Ketol-acid reductoisomerase (COG0059; EC 1.1.1.86): JW792_RS08575 (WP_135996117.1, 330 aa), JW792_RS10540 (WP_192900973.1, 335 aa)
- IlvD, Dihydroxyacid dehydratase (COG0129; EC 4.2.1.9): JW792_RS10480 (WP_135995895.1, 621 aa), JW792_RS10565 (WP_135995879.1, 562 aa)
- LeuA, Isopropylmalate synthase (COG0119; EC 2.3.3.13): JW792_RS05970 (WP_135997562.1, 348 aa), JW792_RS10525 (WP_135995886.1, 525 aa), JW792_RS13600 (WP_192900966.1, 347 aa), JW792_RS14985 (WP_135994997.1, 302 aa)
- LeuC, 3-isopropylmalate dehydratase large subunit (COG0065; EC 4.2.1.33): JW792_RS10515 (WP_135995888.1, 475 aa), JW792_RS16765 (WP_135994666.1, 430 aa), JW792_RS16895 (WP_241095010.1, 267 aa)
- LeuD, 3-isopropylmalate dehydratase small subunit (COG0066; EC 4.2.1.33): JW792_RS00125 (WP_206340859.1, 86 aa), JW792_RS10510 (WP_135995889.1, 191 aa), JW792_RS16770 (WP_135994665.1, 171 aa), JW792_RS16900 (WP_241095011.1, 83 aa)
- IlvE, Branched-chain amino acid aminotransferase (COG0115; EC 2.6.1.42): JW792_RS02525 (WP_135994234.1, 302 aa), JW792_RS03730 (WP_135997351.1, 299 aa), JW792_RS04880 (WP_135996855.1, 285 aa), JW792_RS07765 (WP_135996268.1, 269 aa), JW792_RS10520 (WP_135995887.1, 325 aa)
- AspB, Alanine aminotransferase (COG0436; EC 2.6.1.2): JW792_RS00460 (WP_135994605.1, 390 aa), JW792_RS00725 (WP_135994555.1, 402 aa), JW792_RS05720 (WP_206340911.1, 434 aa)
Not found in this genome: IlvH (COG0440), TyrB (COG1448)
